A KEGG organism pathway
Organism: Haliotis cracherodii (black abalone) (Eukaryotes > Animals > other Protostomes > Mollusks)
The steps and any description are KEGG's general ones. This genome's genes are matched to them by orthology.
Only part of this genome's gene assignments is listed here.

Interactions and regulation (reference wiring, genes placed by orthology)
139462501 [ZNF143_76] binds 139444759 [HCFC1].
139444759 [HCFC1] induces expression of 139478457 [MMACHC].
139455294 [MMAB] activates Cob(II)alamin by binding.
Cobamide coenzyme activates 139447816 [MUT].
Cobamide coenzyme binds 139450410 [MMAA].
139450410 [MMAA] binds 139447816 [MUT].
Hydroxocobalamin/Cyanocobalamin/Methylcobalamin activates 139478457 [MMACHC] by binding.
Cob(II)alamin binds 139464933 [MMADHC].
Cob(II)alamin activates 139464933 [MMADHC] by binding.
139464933 [MMADHC] changes state to Cob(II)alamin.

Genes
139441932: 5-methyltetrahydrofolate--homocysteine methyltransferase [K00548; EC 2.1.1.13]
139455294: cob(I)alamin adenosyltransferase [K00798; EC 2.5.1.17]
139447816: methylmalonyl-CoA mutase [K01847; EC 5.4.99.2]
139450410: GTPase [K07588; EC 3.6.5.-]
139478486: peroxiredoxin 1 [K13279; EC 1.11.1.24]
139479066: LMBR1 domain-containing protein 1 [K14617]
139478457: cyanocobalamin reductase (cyanide-eliminating) / alkylcobalamin dealkylase [K14618; EC 1.16.1.6, 2.5.1.151]
139444759: host cell factor 1 [K14966]
139462501: zinc finger protein 143/76 [K20828]
139464933: cobalamin trafficking protein CblD [K26006]

The pathway described above: Cobalamin transport and metabolism - Haliotis cracherodii (black abalone)
KEGG pathway hcra04980
Class: Organismal Systems > Digestive system
